L-proline biosynthesis in Durio zibethinus

Class: Amino-acid biosynthesis. Proteins placed by automatic annotation (unreviewed entries).

Sub-pathway: L-glutamate 5-semialdehyde from L-glutamate
Step 2 of 2: glutamate-5-semialdehyde dehydrogenase (EC 1.2.1.41); glutamate 5-kinase (EC 2.7.2.11). Genes: LOC111296119 (A0A6P5YZF8), LOC111310174 (A0A6P6AJQ5), LOC111311098 (A0A6P6AMV3)
  L-glutamate 5-semialdehyde + phosphate + NADP(+) = L-glutamyl 5-phosphate + NADPH + H(+) [RHEA:19541]
  L-glutamate + ATP = L-glutamyl 5-phosphate + ADP [RHEA:14877]

Sub-pathway: L-glutamate 5-semialdehyde from L-ornithine
Step 1 of 1: ornithine aminotransferase (EC 2.6.1.13). Genes: LOC111278083 (A0A6P5WWN2)
  a 2-oxocarboxylate + L-ornithine = L-glutamate 5-semialdehyde + an L-alpha-amino acid [RHEA:13877]

Sub-pathway: L-proline from L-glutamate 5-semialdehyde
Step 1 of 1: pyrroline-5-carboxylate reductase (EC 1.5.1.2). Genes: LOC111311468 (A0A6P6AP98)
  L-proline + NAD(+) = (S)-1-pyrroline-5-carboxylate + NADH + 2 H(+) [RHEA:14105]
  L-proline + NADP(+) = (S)-1-pyrroline-5-carboxylate + NADPH + 2 H(+) [RHEA:14109]
Step 1 of 1: pyrroline-5-carboxylate reductase (EC 1.5.1.2). Genes: LOC111311468 (A0A6P6AP11)
  L-proline + NADP(+) = (S)-1-pyrroline-5-carboxylate + NADPH + 2 H(+) [RHEA:14109]
Step 1 of 1: pyrroline-5-carboxylate reductase (EC 1.5.1.2). Genes: LOC111311468 (A0A6P6ANY9)
  L-proline + NADP(+) = (S)-1-pyrroline-5-carboxylate + NADPH + 2 H(+) [RHEA:14109]
  L-proline + NAD(+) = (S)-1-pyrroline-5-carboxylate + NADH + 2 H(+) [RHEA:14105]
